MapMan bin: Protein homeostasis > proteolysis > metallopeptidase activities > aminopeptidase activities > M24-class methionyl aminopeptidase (MAP1)
Species: Miscanthus sinensis
Database: MapMan bin assignment (PLAZA 5.0)
Identifier: 19.4.5.6.1
Parent bin: Protein homeostasis > proteolysis > metallopeptidase activities > aminopeptidase activities

Genes assigned to this bin (7):
Misin11G205500 Misin03G274800 Misin07G502800 MisinT284100 Misin08G300600 Misin13G054300 Misin07G139100
